Target: Dpyd
Organism: Mus musculus (translated from human by orthology)
Identifier: Q8CHR6
Protein name: Dihydropyrimidine dehydrogenase [NADP(+)]

Regulation collected from pathway and interaction resources:
Sp1 activates Dpyd [SPIKE; PMID 16806531]
Ar (Androgen receptor) regulates transcription of Dpyd [HTRIdb; PMID 20610535]
Clock (Circadian locomoter output cycles protein kaput) induces transcription of Dpyd [SIGNOR; PMID 17699798]
Foxp3 (Forkhead box protein P3) regulates transcription of Dpyd [HTRIdb; PMID 20554955]